# Protein homeostasis > protein quality control > ribosome-associated chaperone activities

Organism: Spirodela polyrhiza
Source: MapMan bin assignment (MapMan store resource 545)

Protein homeostasis > protein quality control > ribosome-associated chaperone activities > NAC chaperone heterodimer (4):
- spipo0g0133700
- spipo15g0008900
- spipo3g0065900
- spipo6g0011900

Protein homeostasis > protein quality control > ribosome-associated chaperone activities > co-chaperone (Jjj1) (1):
spipo2g0085900

Protein homeostasis > protein quality control > ribosome-associated chaperone activities > co-chaperone (ZRF) (1):
- spipo21g0004800

Identifier: 19.1.2
Parent bin: Protein homeostasis > protein quality control
Child terms with annotated genes: Protein homeostasis > protein quality control > ribosome-associated chaperone activities > NAC chaperone heterodimer (4); Protein homeostasis > protein quality control > ribosome-associated chaperone activities > co-chaperone (Jjj1) (1); Protein homeostasis > protein quality control > ribosome-associated chaperone activities > co-chaperone (ZRF) (1)
